Glutathione metabolism - Streptomyces violaceusniger
KEGG pathway svl00480
Organism: Streptomyces violaceusniger (Prokaryotes > Bacteria > Actinomycetota > Streptomyces)
Genes are placed on KEGG's reference pathway by orthology. The organism may not use every step.
Class: Metabolism > Metabolism of other amino acids

Reactions:
L-Glutamate => gamma-L-Glutamyl-L-cysteine. ATP + L-Glutamate + L-Cysteine <=> ADP + Orthophosphate + gamma-L-Glutamyl-L-cysteine (R00894, EC 6.3.2.2). Catalysed by glutamate---cysteine ligase: Strvi_4092.
5-Oxoproline => L-Glutamate. ATP + 5-Oxoproline + 2 H2O <=> ADP + Orthophosphate + L-Glutamate (R00251, EC 3.5.2.9). Catalysed by 5-oxoprolinase (ATP-hydrolysing): Strvi_5737; 5-oxoprolinase (ATP-hydrolysing) subunit A: Strvi_5733, Strvi_6198; 5-oxoprolinase (ATP-hydrolysing) subunit C: Strvi_6200.
Glutathione => Glutathione disulfide. Hydrogen peroxide + 2 Glutathione <=> Glutathione disulfide + 2 H2O (R00274, EC 1.11.1.9). Catalysed by glutathione peroxidase: Strvi_3713.
Glutathione => Cys-Gly + L-Glutamate. Glutathione + H2O <=> Cys-Gly + L-Glutamate (R00494, EC 3.4.19.13). Catalysed by gamma-glutamyltranspeptidase / glutathione hydrolase: Strvi_2471.
Cys-Gly => Glycine + L-Cysteine. Cys-Gly + H2O <=> L-Cysteine + Glycine (R00899, EC 3.4.11.1, 3.4.11.2). Catalysed by leucyl aminopeptidase: Strvi_7256; aminopeptidase N: Strvi_7092, Strvi_7930, Strvi_7934.
Glutathione + L-Amino acid => (5-L-Glutamyl)-L-amino acid + Cys-Gly. Glutathione + L-Amino acid <=> Cys-Gly + (5-L-Glutamyl)-L-amino acid (R01262, EC 2.3.2.2). Catalysed by gamma-glutamyltranspeptidase / glutathione hydrolase: Strvi_2471.
R-S-Glutathione => R-S-Cysteinylglycine + L-Glutamate. R-S-Glutathione + H2O <=> R-S-Cysteinylglycine + L-Glutamate (R03916, EC 2.3.2.2). Catalysed by gamma-glutamyltranspeptidase / glutathione hydrolase: Strvi_2471.
R-S-Cysteinylglycine => S-Substituted L-cysteine + Glycine. R-S-Cysteinylglycine + H2O <=> S-Substituted L-cysteine + Glycine (R04951, EC 3.4.11.1, 3.4.11.2). Catalysed by leucyl aminopeptidase: Strvi_7256; aminopeptidase N: Strvi_7092, Strvi_7930, Strvi_7934.
NADP+ => NADPH. Isocitrate + NADP+ <=> 2-Oxoglutarate + CO2 + NADPH + H+ (R00267, EC 1.1.1.42). Catalysed by isocitrate dehydrogenase: Strvi_2940.
NADP+ => NADPH. 6-Phospho-D-gluconate + NADP+ <=> D-Ribulose 5-phosphate + CO2 + NADPH + H+ (R01528, EC 1.1.1.44). Catalysed by 6-phosphogluconate dehydrogenase: Strvi_0253, Strvi_2777, Strvi_4000, Strvi_6541.
NADP+ => NADPH. beta-D-Glucose 6-phosphate + NADP+ <=> D-Glucono-1,5-lactone 6-phosphate + NADPH + H+ (R02736, EC 1.1.1.363, 1.1.1.49). Catalysed by glucose-6-phosphate 1-dehydrogenase: Strvi_2778, Strvi_7025.
Putrescine => Spermidine. S-Adenosylmethioninamine + Putrescine <=> 5'-Methylthioadenosine + Spermidine (R01920, EC 2.5.1.16). Catalysed by spermidine synthase: Strvi_0494.
Cadaverine => Aminopropylcadaverine. S-Adenosylmethioninamine + Cadaverine <=> 5'-Methylthioadenosine + Aminopropylcadaverine (R08359, EC 2.5.1.16). Catalysed by spermidine synthase: Strvi_0494.
